AMP biosynthesis via de novo pathway in Galemys pyrenaicus

Class: Purine metabolism. Proteins placed by automatic annotation (unreviewed entries).

Sub-pathway: AMP from IMP
Step 1 of 2: adenylosuccinate synthase (EC 6.3.4.4). Genes: ADSSL1 (J0S82_003323, A0A8J6DM17), J0S82_016186 (A0A8J6DXR3)
  IMP + L-aspartate + GTP = N(6)-(1,2-dicarboxyethyl)-AMP + GDP + phosphate + 2 H(+) [RHEA:15753]
Step 2 of 2: adenylosuccinate lyase (EC 4.3.2.2). Genes: J0S82_017274 (A0A8J6ACF7)
  N(6)-(1,2-dicarboxyethyl)-AMP = fumarate + AMP [RHEA:16853]
  (2S)-2-[5-amino-1-(5-phospho-beta-D-ribosyl)imidazole-4-carboxamido]succinate = 5-amino-1-(5-phospho-beta-D-ribosyl)imidazole-4-carboxamide + fumarate [RHEA:23920]
